Nucleotide metabolism > deoxynucleotides > salvage pathway > thymidine kinase (TK1)
Hordeum vulgare, MapMan bin assignment (PLAZA 5.0)

Identifier: 6.3.2.1
Parent bin: Nucleotide metabolism > deoxynucleotides > salvage pathway

Genes assigned to this bin (1):
- Horvu_MOREX_1H01G539200
